Propanoyl-CoA degradation in Oriolus oriolus

Class: Metabolic intermediate metabolism. Proteins placed by automatic annotation (unreviewed entries).

Sub-pathway: succinyl-CoA from propanoyl-CoA
Step 1 of 3: propionyl-CoA carboxylase (EC 6.4.1.3). Genes: Pcca (ORIORI_R12966, A0A7L1Q023)
  propanoyl-CoA + hydrogencarbonate + ATP = (S)-methylmalonyl-CoA + ADP + phosphate + H(+) [RHEA:23720]
  butanoyl-CoA + hydrogencarbonate + ATP = (2S)-ethylmalonyl-CoA + ADP + phosphate + H(+) [RHEA:59520]
